# Aminobenzoate degradation - Deinococcus psychrotolerans
KEGG pathway dph00627
Organism: Deinococcus psychrotolerans (Prokaryotes > Bacteria > Deinococcota > Deinococcus)
Projected from a reference pathway through KEGG orthologs, so not all of it need apply to this organism.
Class: Metabolism > Xenobiotics biodegradation and metabolism

[Reactions]
- Anthranilate => Anthraniloyl-CoA. ATP + Anthranilate + CoA <=> AMP + Diphosphate + Anthraniloyl-CoA (R00982, EC 6.2.1.32). Catalysed by 2-aminobenzoate-CoA ligase: EHF33_19000.
- Anthraniloyl-CoA => 2-Amino-5-oxocyclohex-1-enecarbonyl-CoA. Anthraniloyl-CoA + Oxygen + 2 NADH + 2 H+ <=> 2-Amino-5-oxocyclohex-1-enecarbonyl-CoA + H2O + 2 NAD+ (R03998, EC 1.14.13.40). Catalysed by anthraniloyl-CoA monooxygenase: EHF33_18975.
- Anthraniloyl-CoA => 2-Amino-5-oxocyclohex-1-enecarbonyl-CoA. Anthraniloyl-CoA + Oxygen + 2 NADPH + 2 H+ <=> 2-Amino-5-oxocyclohex-1-enecarbonyl-CoA + H2O + 2 NADP+ (R03999, EC 1.14.13.40). Catalysed by anthraniloyl-CoA monooxygenase: EHF33_18975.
- Benzoyl phosphate => Benzoate. Benzoyl phosphate + H2O <=> Benzoate + Orthophosphate (R01421, EC 3.6.1.7). Catalysed by acylphosphatase: EHF33_02860.
- Phenol => 4-Hydroxybenzoate. 4-Hydroxybenzoate <=> Phenol + CO2 (R01238, EC 4.1.1.61). Catalysed by flavin prenyltransferase: EHF33_12045.
- Benzonitrile => Benzoate. Benzonitrile + 2 H2O <=> Benzoate + Ammonia (R05591, EC 3.5.5.1). Catalysed by nitrilase: EHF33_01315.
- Benzamide => Benzoate. Benzamide + H2O <=> Benzoate + Ammonia (R05590, EC 3.5.1.4). Catalysed by amidase: EHF33_05330, EHF33_08405.
